Steroid degradation - Microbacterium invictum
KEGG pathway minv00984
Organism: Microbacterium invictum (Prokaryotes > Bacteria > Actinomycetota > Microbacterium)
The steps and any description are KEGG's general ones. This genome's genes are matched to them by orthology.
Class: Metabolism > Xenobiotics biodegradation and metabolism

Reactions
- 3-[(3aS,4S,5R,7aS)-5-Hydroxy-7a-methyl-1-oxooctahydro-1H-inden-4-yl]-3-oxopropanoyl-CoA => Acetyl-CoA + (3aS,4S,5R,7aS)-5-Hydroxy-7a-methyl-1-oxooctahydro-1H-indene-4-carboxyl-CoA. 3-[(3aS,4S,5R,7aS)-5-Hydroxy-7a-methyl-1-oxooctahydro-1H-inden-4-yl]-3-oxopropanoyl-CoA + CoA <=> (3aS,4S,5R,7aS)-5-Hydroxy-7a-methyl-1-oxooctahydro-1H-indene-4-carboxyl-CoA + Acetyl-CoA (R13479, EC 2.3.1.16). Catalysed by acetyl-CoA acyltransferase: T9R20_02770, T9R20_09980.
- 9-Carboxy-6-methyl-3,7-dioxononanoyl-CoA => Acetyl-CoA + 7-Carboxy-4-methyl-5-oxoheptanoyl-CoA. 9-Carboxy-6-methyl-3,7-dioxononanoyl-CoA + CoA <=> 7-Carboxy-4-methyl-5-oxoheptanoyl-CoA + Acetyl-CoA (R13483, EC 2.3.1.16). Catalysed by acetyl-CoA acyltransferase: T9R20_02770, T9R20_09980.
- 3,24-Dioxocholest-4-en-26-oyl-CoA => Propanoyl-CoA + 3-Oxochol-4-en-24-oyl-CoA. 3,24-Dioxocholest-4-en-26-oyl-CoA + CoA <=> 3-Oxochol-4-en-24-oyl-CoA + Propanoyl-CoA (R13467, EC 2.3.1.16). Catalysed by acetyl-CoA acyltransferase: T9R20_02770, T9R20_09980.
- 3,22-Dioxochol-4-en-24-oyl-CoA => Acetyl-CoA + 3-Oxopregnene-20-carboxyl-CoA. 3,22-Dioxochol-4-en-24-oyl-CoA + CoA <=> 3-Oxopregnene-20-carboxyl-CoA + Acetyl-CoA (R13471, EC 2.3.1.16). Catalysed by acetyl-CoA acyltransferase: T9R20_02770, T9R20_09980.
